# RNA polymerase - Cydia strobilella (spruce-seed moth)
KEGG pathway cstb03020
Organism: Cydia strobilella (spruce-seed moth) (Eukaryotes > Animals > Insects > Lepidoptera)
Genes are placed on KEGG's reference pathway by orthology. The organism may not use every step.
Class: Genetic Information Processing > Transcription

## Genes
- RpI1 (134745975): DNA-directed RNA polymerase I subunit RPA1 [K02999; EC 2.7.7.6]
- RpI12 (134755456): DNA-directed RNA polymerase I subunit RPA12 [K03000]
- RpI135 (134754621): DNA-directed RNA polymerase I subunit RPA2 [K03002; EC 2.7.7.6]
- Polr1F (134744160): DNA-directed RNA polymerase I subunit RPA43 [K03004]
- 134752786: uncharacterized protein LOC134752786 isoform X1 [K03006; EC 2.7.7.6]
- RpII215 (134755831): DNA-directed RNA polymerase II subunit RPB1 [K03006; EC 2.7.7.6]
- Rpb10 (134751470): DNA-directed RNA polymerases I, II, and III subunit RPABC5 [K03007]
- Rpb11 (134742418): DNA-directed RNA polymerase II subunit RPB11 [K03008]
- Rpb12 (134756278): DNA-directed RNA polymerases I, II, and III subunit RPABC4 [K03009]
- RpII140 (134740725): DNA-directed RNA polymerase II subunit RPB2 [K03010; EC 2.7.7.6]
- RpII33 (134748111): DNA-directed RNA polymerase II subunit RPB3 [K03011]
- Polr2D (134746127): DNA-directed RNA polymerase II subunit RPB4 [K03012]
- Rpb5 (134749439): DNA-directed RNA polymerases I, II, and III subunit RPABC1 [K03013]
- RpII18 (134756151): DNA-directed RNA polymerases I, II, and III subunit RPABC2 [K03014]
- Rpb7 (134748174): DNA-directed RNA polymerase II subunit RPB7 [K03015]
- Rpb8 (134752244): DNA-directed RNA polymerases I, II, and III subunit RPABC3 [K03016]
- RpII15 (134753822): DNA-directed RNA polymerase II subunit RPB9 [K03017]
- Polr3A (134748146): DNA-directed RNA polymerase III subunit RPC1 [K03018; EC 2.7.7.6]
- Polr3K (134750201): DNA-directed RNA polymerase III subunit RPC11 [K03019]
- l(2)37Cg (134741836): DNA-directed RNA polymerases I and III subunit RPAC2 [K03020]
- RpIII128 (134742359): DNA-directed RNA polymerase III subunit RPC2 [K03021; EC 2.7.7.6]
- Polr3H (134745475): DNA-directed RNA polymerase III subunit RPC8 [K03022]
- Polr3C (134747148): DNA-directed RNA polymerase III subunit RPC3 [K03023]
- Polr3G (134745183): DNA-directed RNA polymerase III subunit RPC7 [K03024]
- Polr3F (134748573): DNA-directed RNA polymerase III subunit RPC6 [K03025]
- RpIIIC53 (134744088): DNA-directed RNA polymerase III subunit RPC4 [K03026]
- Polr1C (134748201): DNA-directed RNA polymerases I and III subunit RPAC1 [K03027]
- Polr3E (134744349): DNA-directed RNA polymerase III subunit RPC5 [K14721]
- Polr2M (134741979): DNA-directed RNA polymerase II subunit GRINL1A [K21987]
- Polr3I (134741971): DNA-directed RNA polymerase III subunit RPC9 [K25304]
